One subsystem of Gut microbiome atlas model msp_0541, a genome-scale metabolic model of unclassified Clostridiales 5 (metagenomic species pangenome msp_0541): 21 reactions.
The model file names no subsystems; reactions are grouped by the subsystem or pathway that their identifiers have in BiGG, VMH, KEGG or MetaCyc, so a group may be only a fragment of its pathway.

- NAD + Xylose <-> NADH + H+ + D-Xylonolactone in the cytosol. D-xylose:NAD+ 1-oxidoreductase (EC 1.1.1.175, 1.1.1.121), no gene assigned.
- NADP + Xylose <-> NADPH + H+ + D-Xylonolactone in the cytosol. D-xylose:NADP+ 1-oxidoreductase (EC 1.1.1.179), no gene assigned.
- Xylose <-> D-Lyxulose in the cytosol. D-Xylose ketol-isomerase (EC 5.3.1.5), no gene assigned.
- ATP + D-Lyxulose -> ADP + D-Xylulose5-phosphate in the cytosol. ATP:D-xylulose 5-phosphotransferase (EC 2.7.1.17), no gene assigned.
- NADH + H+ + D-Lyxulose -> NAD + Xylitol in the cytosol. Xylitol:NAD+ 2-oxidoreductase (D-xylulose-forming) (EC 1.1.1.9), no gene assigned.
- NADPH + H+ + D-Lyxulose -> NADP + D-Lyxitol in the cytosol. D-arabinitol:NADP+ oxidoreductase (EC 1.1.1.287), no gene assigned.
- NADP + D-Lyxitol <-> NADPH + H+ + D-Ribulose in the cytosol. D-arabinitol:NADP+ oxidoreductase (EC 1.1.1.287), no gene assigned.
- ATP + D-Ribulose -> ADP + D-Ribulose5-phosphate in the cytosol. ATP:D-ribulose 5-phosphotransferase (EC 2.7.1.16, 2.7.1.47), no gene assigned.
- NADH + H+ + D-Ribulose -> NAD + Ribitol in the cytosol. Ribitol:NAD+ 2-oxidoreductase (EC 1.1.1.56), no gene assigned.
- D-Altronate -> H2O + 2-keto-3-deoxygluconate in the cytosol. D-Altronate hydro-lyase (EC 4.2.1.7), no gene assigned.
- NADH + H+ + 2,5-Diketo-3-deoxy-D-gluconate -> NAD + 2-keto-3-deoxygluconate in the cytosol. 2-Dehydro-3-deoxy-D-gluconate:NAD+ 5-oxidoreductase (EC 1.1.1.125, 1.1.1.127), no gene assigned.
- L-Arabinose <-> L-Ribulose in the cytosol. L-Arabinose ketol-isomerase (EC 5.3.1.4), no gene assigned.
- ATP + L-Ribulose -> ADP + L-ribulose-5-phosphate in the cytosol. ATP:L-ribulose 5-phosphotransferase (EC 2.7.1.16), no gene assigned.
- L-ribulose-5-phosphate <-> L-Xylulose 5-phosphate in the cytosol. L-ribulose-5-phosphate 3-epimerase (EC 5.1.3.22, 5.-.-.-), no gene assigned.
- L-Xylulose 1-phosphate -> Glycerone-phosphate + Glycolaldehyde in the cytosol. L-Xylulose 1-phosphate lactaldehyde-lyase (EC 4.1.2.19), no gene assigned.
- ATP + L-Lyxulose -> ADP + L-Xylulose 5-phosphate in the cytosol. ATP:L-xylulose 5-phosphotransferase (EC 2.7.1.53), no gene assigned.
- D-Galacturonate <-> D-Tagaturonate in the cytosol. D-Galacturonate ketol-isomerase (EC 5.3.1.12), no gene assigned.
- NAD + D-Altronate <-> NADH + H+ + D-Tagaturonate in the cytosol. D-Altronate:NAD+ 3-oxidoreductase (EC 1.1.1.58), no gene assigned.
- ATP + 3-Dehydro-L-gulonate -> ADP + 3-keto-L-gulonate-6-phosphate in the cytosol. ATP:3-dehydro-L-gulonate 6-phosphotransferase (EC 2.7.1.53), no gene assigned.
- H2O + Glucuronide -> Alcohol + Glucuronate in the cytosol. beta-D-Glucuronoside glucuronosohydrolase (EC 3.2.1.31), no gene assigned.
- Glucuronate <-> D-Fructuronate in the cytosol. D-Glucuronate ketol-isomerase (EC 5.3.1.12), no gene assigned.

Subsystem: Pentose and glucuronate interconversions